Protein lipoylation via endogenous pathway in Gaeumannomyces tritici R3-111a-1

Class: Protein modification. Proteins placed by automatic annotation (unreviewed entries).

Sub-pathway: protein N(6)-(lipoyl)lysine from octanoyl-[acyl-carrier-protein]
Step 2 of 2: lipoyl synthase (EC 2.8.1.8). Genes: 20351947 (J3PDC1)
  [[Fe-S] cluster scaffold protein carrying a second [4Fe-4S](2+) cluster] + N(6)-octanoyl-L-lysyl-[protein] + 2 oxidized [2Fe-2S]-[ferredoxin] + 2 S-adenosyl-L-methionine + 4 H(+) = [[Fe-S] cluster scaffold protein] + N(6)-[(R)-dihydrolipoyl]-L-lysyl-[protein] + 4 Fe(3+) + 2 hydrogen sulfide + 2 5'-deoxyadenosine + 2 L-methionine + 2 reduced [2Fe-2S]-[ferredoxin] [RHEA:16585]
